Metabolic network rhea_BUCAI of Buchnera aphidicola subsp. Acyrthosiphon pisum (strain APS) (Acyrthosiphon pisum symbiotic bacterium): one group of reactions.

- phosphogluconate dehydrogenase (NADP(+)-dependent, decarboxylating): NADP(+) + 6-phospho-D-gluconate <=> NADPH + CO2 + D-ribulose 5-phosphate [generic compartment 1]. Genes: BU107
- histidinol dehydrogenase: L-histidine + 2 NADH + 3 H(+) <=> L-histidinol + 2 NAD(+) + H2O [generic compartment 1]. Genes: BU100
- homoserine dehydrogenase: NADP(+) + L-homoserine <=> NADPH + H(+) + L-aspartate 4-semialdehyde [generic compartment 1]. Genes: BU194
- homoserine dehydrogenase: NADH + H(+) + L-aspartate 4-semialdehyde <=> NAD(+) + L-homoserine [generic compartment 1]. Genes: BU194
- shikimate dehydrogenase (NADP(+)): NADP(+) + shikimate <=> NADPH + H(+) + 3-dehydroshikimate [generic compartment 1]. Genes: BU493
- 3-isopropylmalate dehydrogenase: NADH + CO2 + 4-methyl-2-oxopentanoate <=> NAD(+) + (2R,3S)-3-isopropylmalate [generic compartment 1]. Genes: BUpL05
- ketol-acid reductoisomerase (NADP(+)): (2R,3R)-2,3-dihydroxy-3-methylpentanoate + NADP(+) <=> NADPH + H(+) + (S)-2-ethyl-2-hydroxy-3-oxobutanoate [generic compartment 1]. Genes: BU599
- 1-deoxy-D-xylulose-5-phosphate reductoisomerase: NADP(+) + 2-C-methyl-D-erythritol 4-phosphate <=> NADPH + H(+) + 1-deoxy-D-xylulose 5-phosphate [generic compartment 1]. Genes: BU235
- 3-oxoacyl-[acyl-carrier-protein] reductase: a 3-oxoacyl-[ACP] + NADPH <=> a (3R)-hydroxyacyl-[ACP] + NADP(+) [generic compartment 1]. Genes: BU351
- ketol-acid reductoisomerase (NADP(+)): (2S)-2-acetolactate + NADPH + H(+) <=> NADP(+) + (2R)-2,3-dihydroxy-3-methylbutanoate [generic compartment 1]. Genes: BU599
- mannitol-1-phosphate 5-dehydrogenase: beta-D-fructose 6-phosphate + NADH + H(+) <=> D-mannitol 1-phosphate + NAD(+) [generic compartment 1]. Genes: BU571
- glucose-6-phosphate dehydrogenase (NADP(+)): 6-phospho-D-glucono-1,5-lactone + NADPH + H(+) <=> D-glucose 6-phosphate + NADP(+) [generic compartment 1]. Genes: BU320
- 5-amino-6-(5-phosphoribosylamino)uracil reductase: 5-amino-6-(5-phospho-D-ribitylamino)uracil + NADP(+) <=> 5-amino-6-(5-phospho-D-ribosylamino)uracil + NADPH + H(+) [generic compartment 1]. Genes: BU462

Group: Oxidoreductases: acting on the CH-OH group of donors (EC 1.1)
